Glycogen biosynthesis in Bacillus mesophilus

Class: Glycan biosynthesis. Proteins placed by automatic annotation (unreviewed entries).

Member: glucose-1-phosphate adenylyltransferase (EC 2.7.7.27). Genes: glgC (G4D63_09735, A0A6M0Q8G2)
  alpha-D-glucose 1-phosphate + ATP + H(+) = ADP-alpha-D-glucose + diphosphate [RHEA:12120]
Member: starch synthase (EC 2.4.1.21). Genes: glgA (G4D63_09725, A0A6M0Q6U5)
  [(1->4)-alpha-D-glucosyl](n) + ADP-alpha-D-glucose = [(1->4)-alpha-D-glucosyl](n+1) + ADP + H(+) [RHEA:18189]
